Cytoskeleton organisation > microfilament network > actin polymerisation > Arp2/3 actin polymerization initiation complex
Brassica oleracea, MapMan bin assignment (PLAZA 5.0)

Identifier: 20.2.2.1
Parent bin: Cytoskeleton organisation > microfilament network > actin polymerisation
Child terms with annotated genes: Cytoskeleton organisation > microfilament network > actin polymerisation > Arp2/3 actin polymerization initiation complex > component Arp2 (2); Cytoskeleton organisation > microfilament network > actin polymerisation > Arp2/3 actin polymerization initiation complex > component Arp3 (2); Cytoskeleton organisation > microfilament network > actin polymerisation > Arp2/3 actin polymerization initiation complex > component ArpC1 (4); Cytoskeleton organisation > microfilament network > actin polymerisation > Arp2/3 actin polymerization initiation complex > component ArpC2 (4); Cytoskeleton organisation > microfilament network > actin polymerisation > Arp2/3 actin polymerization initiation complex > component ArpC3 (1); Cytoskeleton organisation > microfilament network > actin polymerisation > Arp2/3 actin polymerization initiation complex > component ArpC4 (1); Cytoskeleton organisation > microfilament network > actin polymerisation > Arp2/3 actin polymerization initiation complex > component ArpC5 (1)

Cytoskeleton organisation > microfilament network > actin polymerisation > Arp2/3 actin polymerization initiation complex > component Arp2 (2):
BolC7t44124H, BolC9t53264H

Cytoskeleton organisation > microfilament network > actin polymerisation > Arp2/3 actin polymerization initiation complex > component Arp3 (2):
BolC8t49215H, BolC5t29762H

Cytoskeleton organisation > microfilament network > actin polymerisation > Arp2/3 actin polymerization initiation complex > component ArpC1 (4):
- BolC2t10705H
- BolC3t14416H
- BolC4t23509H
- BolC4t27508H

Cytoskeleton organisation > microfilament network > actin polymerisation > Arp2/3 actin polymerization initiation complex > component ArpC2 (4):
BolC4t23139H BolC4t27766H BolC5t31722H BolC7t41980H

Cytoskeleton organisation > microfilament network > actin polymerisation > Arp2/3 actin polymerization initiation complex > component ArpC3 (1):
- BolC9t55091H

Cytoskeleton organisation > microfilament network > actin polymerisation > Arp2/3 actin polymerization initiation complex > component ArpC4 (1):
- BolC4t25746H

Cytoskeleton organisation > microfilament network > actin polymerisation > Arp2/3 actin polymerization initiation complex > component ArpC5 (1):
BolC3t18340H
